MapMan bin: RNA processing > RNA surveillance > mRNA deadenylation-dependent decay > mRNA deadenylation > CCR4-NOT complex
Species: Calamus simplicifolius
Database: MapMan bin assignment (PLAZA 5.0)
Identifier: 16.4.2.1.2
Parent bin: RNA processing > RNA surveillance > mRNA deadenylation-dependent decay > mRNA deadenylation
Child terms with annotated genes: RNA processing > RNA surveillance > mRNA deadenylation-dependent decay > mRNA deadenylation > CCR4-NOT complex > deadenylase component CCR4 (3); RNA processing > RNA surveillance > mRNA deadenylation-dependent decay > mRNA deadenylation > CCR4-NOT complex > deadenylase component CAF1 (1); RNA processing > RNA surveillance > mRNA deadenylation-dependent decay > mRNA deadenylation > CCR4-NOT complex > scaffold component NOT1 (2); RNA processing > RNA surveillance > mRNA deadenylation-dependent decay > mRNA deadenylation > CCR4-NOT complex > component NOT2 (2); RNA processing > RNA surveillance > mRNA deadenylation-dependent decay > mRNA deadenylation > CCR4-NOT complex > component NOT3/5 (2); RNA processing > RNA surveillance > mRNA deadenylation-dependent decay > mRNA deadenylation > CCR4-NOT complex > component NOT4 (3)

RNA processing > RNA surveillance > mRNA deadenylation-dependent decay > mRNA deadenylation > CCR4-NOT complex > deadenylase component CCR4 (3):
CALSI_Maker00016095, CALSI_Maker00026250, CALSI_Maker00021768

RNA processing > RNA surveillance > mRNA deadenylation-dependent decay > mRNA deadenylation > CCR4-NOT complex > deadenylase component CAF1 (1):
CALSI_Maker00030748

RNA processing > RNA surveillance > mRNA deadenylation-dependent decay > mRNA deadenylation > CCR4-NOT complex > scaffold component NOT1 (2):
CALSI_Maker00010635, CALSI_Maker00016879

RNA processing > RNA surveillance > mRNA deadenylation-dependent decay > mRNA deadenylation > CCR4-NOT complex > component NOT2 (2):
CALSI_Maker00005396, CALSI_Maker00019242

RNA processing > RNA surveillance > mRNA deadenylation-dependent decay > mRNA deadenylation > CCR4-NOT complex > component NOT3/5 (2):
CALSI_Maker00024206 CALSI_Maker00033544

RNA processing > RNA surveillance > mRNA deadenylation-dependent decay > mRNA deadenylation > CCR4-NOT complex > component NOT4 (3):
CALSI_Maker00006801, CALSI_Maker00009541, CALSI_Maker00028820
